One subsystem of EMBL GEMs Filomicrobium insigne CGMCC 1 6497, a genome-scale metabolic model of Filomicrobium insigne CGMCC 1 6497: 3 reactions and 2 genes.
The model file names no subsystems; reactions are grouped by the subsystem or pathway that their identifiers have in BiGG, VMH, KEGG or MetaCyc, so a group may be only a fragment of its pathway.

reaction | equation | compartment | EC | gene rule | PMID
HSDx | L-Homoserine + NAD+ <-> L-Aspartate 4-semialdehyde + H+ + NADH | cytosol | 1.1.1.3 | WP_046476339.1 | -
L-allo-Threonine Aldolase | L-Allo-threonine -> Acetaldehyde + Glycine | cytosol | 4.1.2.5 | WP_046479140.1 | -
Threonine aldolase | L-Threonine -> Acetaldehyde + Glycine | cytosol | 4.1.2.5 | WP_046479140.1 | -

Subsystem: Glycine, serine, alanine, and threonine metabolism